# Selenocompound metabolism - Bifidobacterium dentium Bd1
KEGG pathway bde00450
Organism: Bifidobacterium dentium Bd1 (Prokaryotes > Bacteria > Actinomycetota > Bifidobacterium)
Derived from the reference map by orthology, which does not show that the pathway is active here.
Class: Metabolism > Metabolism of other amino acids

Reactions
  L-Selenocysteine => L-Alanine + Hydrogen selenide. L-Selenocysteine + Reduced acceptor <=> Hydrogen selenide + L-Alanine + Acceptor (R03599, EC 4.4.1.16). Catalysed by cysteine desulfurase / selenocysteine lyase: sufS (BDP_1034).
  L-Selenocysteine => L-Selenocystathionine. O-Phosphorylhomoserine + L-Selenocysteine <=> L-Selenocystathionine + Orthophosphate (R04944, EC 2.5.1.48). Catalysed by cystathionine gamma-synthase: BDP_0671, metB (BDP_0672).
  L-Selenocystathionine => Selenohomocysteine. L-Selenocystathionine + H2O <=> Selenohomocysteine + Ammonia + Pyruvate (R04941, EC 4.4.1.13). Catalysed by cysteine-S-conjugate beta-lyase: metC1 (BDP_0697); cysteine-S-conjugate beta-lyase: BDP_0050.
  Selenohomocysteine => L-Selenomethionine. Selenohomocysteine + 5-Methyltetrahydropteroyltri-L-glutamate <=> L-Selenomethionine + Tetrahydropteroyltri-L-glutamate (R09365, EC 2.1.1.14). Catalysed by 5-methyltetrahydropteroyltriglutamate--homocysteine methyltransferase: BDP_1085.
  L-Selenomethionine => Selenomethionyl-tRNA(Met). ATP + L-Selenomethionine + tRNA(Met) <=> AMP + Diphosphate + Selenomethionyl-tRNA(Met) (R04773, EC 6.1.1.10). Catalysed by methionyl-tRNA synthetase: metG (BDP_2119).
  L-Selenocysteine => L-Selenocystathionine. O-Succinyl-L-homoserine + L-Selenocysteine <=> L-Selenocystathionine + Succinate (R04946, EC 2.5.1.48). Catalysed by cystathionine gamma-synthase: BDP_0671, metB.
  Selenite => Hydrogen selenide. Hydrogen selenide + 3 NADP+ + 3 H2O <=> Selenite + 3 NADPH + 5 H+ (R03596, EC 1.8.1.9). Catalysed by thioredoxin reductase (NADPH): trxB2 (BDP_2271).
  Methylselenic acid => Methaneselenol. 2 NADPH + 2 H+ + Methylselenic acid <=> 2 NADP+ + 2 H2O + Methaneselenol (R09372, EC 1.8.1.9). Catalysed by thioredoxin reductase (NADPH): trxB2.
